L-threonine degradation via oxydo-reductase pathway in Pedobacter chinensis

Class: Amino-acid degradation. Proteins placed by automatic annotation (unreviewed entries).

Sub-pathway: glycine from L-threonine
Step 2 of 2: glycine C-acetyltransferase (EC 2.3.1.29). Genes: kbl (DU508_18085, A0A369PRA3)
  glycine + acetyl-CoA = (2S)-2-amino-3-oxobutanoate + CoA [RHEA:20736]
